MORF4L1: predicted functional interactions
Reactome functional interaction network. Organism: Homo sapiens.

MORF4L1 has a predicted functional interaction (classifier score) with ACTR8 (0.90), BRCA1 (0.88), BRCA2 (0.93), BRD3 (0.91), DR1 (0.89), EPC2 (0.97), FMR1 (0.91), FZR1 (0.89), GATAD1 (0.88), H2AZ1 (0.89), H2AZ2 (0.89), H2BC1 (0.89), H3-3A (0.89), HDAC1 (0.96), HDAC2 (0.93), ING5 (0.96), KAT8 (0.89), KDM5A (0.92), KDM5C (0.93), KPNA1 (0.89), MBTD1 (0.94), PALB2 (0.88), PHF12 (0.90), RB1 (0.91), RBBP7 (0.92), RPA1 (0.89), SIN3A (0.91), SIN3B (0.99), SRCAP (0.98).